Carbohydrate-active enzymes of one genome, by CAZy family (JGI protein ids).
Glycoside Hydrolases (GH) in 333 proteins; GlycosylTransferases (GT) in 112 proteins; Polysaccharide Lyases (PL) in 23 proteins; Carbohydrate Esterases (CE) in 36 proteins; Auxiliary Activitys (AA) in 70 proteins; Carbohydrate-Binding Modules (CBM) in 70 proteins

GH1 (4): 130780; 89744; 129232; 122154
GH2 (13): 44695; 37634; 56129; 200684; 140971; 56211; 22955; 40420; 124646; 65632; 38312; 144400; 57133
GH3 (28): 46646; 46397; 135142; 121716; 29066; 80698; 663994; 41806; 33467; 183949; 485162; 134746; 84923; 38965; 129656; 197627; 132228; 129486; 87806; 128520; 37713; 49691; 25898; 121552; 121755; 89151; 46725; 76409
GH5 (14): 45687; 37050; 72317; 135408; 51938; 55220; 200458; 45649; 164504; 89697; 83371; 139940; 57618; 54342
GH6 (1): 122662
GH7 (3): 36012; 55993; 128353
GH10 (4): 41361; 820644; 199365; 50045
GH11 (3): 145097; 123150; 156541
GH12 (3): 46645; 126913; 48728
GH13 (12): 52555; 574825; 80467; 40868; 134013; 129925; 186580; 125176; 121620; 187993; 47012; 471211
GH13+CBM20 (1): 31288
GH13+GH133 (1): 122685
GH13+GT5 (3): 80468; 129638; 889513
GH15 (1): 119801
GH15+CBM20 (1): 144220
GH16 (13): 136716; 226216; 105006; 89542; 192977; 123645; 206586; 130186; 133921; 51301; 141082; 135709; 132927
GH17 (5): 53210; 126178; 139284; 84701; 36812
GH18 (8): 34223; 193542; 101126; 87836; 127993; 157741; 89362; 34190
GH18+CBM18+GH18 (1): 40069
GH20 (3): 47661; 125959; 83512
GH24 (2): 27479; 630443
GH25 (2): 89510; 137695
GH26 (1): 154000
GH27 (4): 140766; 180822; 57324; 196546
GH27+CBM13 (1): 56626
GH27+CBMnc (1): 56300
GH28 (12): 144820; 56083; 52805; 892741; 44555; 34568; 57663; 163372; 191080; 57355; 146167; 44355
GH28+GH78 (1): 187031
GH30 (1): 28574
GH31 (11): 142568; 135412; 43433; 72328; 65906; 122979; 119482; 381176; 35657; 80815; 50237
GH32 (6): 44399; 65535; 78611; 128290; 144681; 47688
GH33 (3): 45440; 156144; 42550
GH35 (6): 52869; 119060; 49233; 40269; 66505; 30886
GH36 (5): 57368; 175131; 133019; 178762; 56804
GH37 (1): 42319
GH38 (1): 128480
GH42 (1): 80772
GH43 (14): 142019; 41598; 56883; 129344; 26540; 39138; 123270; 75048; 310888; 51304; 87826; 125811; 39019; 515849
GH43+CBM35 (3): 42607; 51044; 882500
GH43+CBM6 (1): 36361
GH43+CBM91 (8): 150566; 71792; 140238; 46966; 54967; 56618; 88769; 46088
GH43+CBMnc (1): 199514
GH45 (1): 177724
GH47 (6): 124673; 89912; 132416; 119574; 43476; 132309
GH51 (2): 163887; 79255
GH53 (3): 133211; 140156; 133408
GH54+CBM42 (1): 301490
GH55 (3): 120032; 82083; 128758
GH62 (2): 46089; 45715
GH63 (1): 137482
GH65+CBMnc (1): 90091
GH67 (1): 45741
GH71 (4): 57253; 124604; 131690; 124840
GH71+CBM24+CBM24 (1): 878595
GH72 (2): 36029; 43719
GH72+CBM43 (3): 30949; 394440; 133150
GH74 (1): 436898
GH75 (2): 63056; 65177
GH76 (6): 142365; 40320; 65200; 66693; 78197; 35841
GH78 (8): 46100; 77601; 178087; 889579; 79021; 119334; 22800; 136819
GH79 (2): 131611; 153084
GH79+GH78 (1): 48145
GH81 (1): 121132
GH84 (1): 41649
GH88 (4): 55428; 26108; 401496; 62152
GH92 (5): 49456; 51300; 50510; 169132; 55107
GH93 (4): 84924; 50256; 156608; 139465
GH95 (3): 200416; 141429; 194610
GH95+GH1 (1): 129079
GH105 (4): 144870; 50821; 45998; 87423
GH114 (2): 127196; 57104
GH115 (6): 185645; 63459; 36989; 712718; 774606; 128891
GH125 (1): 508645
GH127 (1): 64397
GH128 (1): 665952
GH131 (1): 73874
GH132 (2): 122546; 33305
GH134 (2): 144601; 58591
GH135 (1): 127667
GH135+GH135 (1): 56802
GH140 (2): 82490; 713030
GH142 (1): 56864
GH146 (1): 38558
GH154 (4): 132614; 168066; 60376; 55435
GHnc (7): 47270; 63240; 133806; 130485; 47668; 65669; 57912
GHnc+CBM50 (1): 81235
GT1 (12): 89071; 393860; 30347; 83276; 37941; 71789; 733208; 52409; 97195; 37399; 53512; 192220
GT2 (14): 51100; 41685; 65239; 144824; 130745; 51596; 28296; 148405; 736042; 140716; 83511; 43247; 79582; 118934
GT3 (1): 55802
GT4 (8): 136945; 81871; 22976; 194217; 46734; 48885; 173600; 70410
GT8 (4): 82247; 47596; 180793; 51698
GT15 (3): 202853; 118744; 134725
GT20 (4): 53303; 27669; 137216; 44871
GT21 (1): 56479
GT22 (4): 86971; 37725; 38427; 48971
GT24 (1): 84794
GT31 (3): 470816; 136614; 53439
GT32 (8): 720309; 85617; 47420; 138896; 85820; 161006; 204699; 54787
GT33 (1): 86558
GT34 (2): 147711; 54563
GT35 (1): 873443
GT39 (3): 123863; 40173; 200382
GT41 (1): 78045
GT48 (1): 133025
GT50 (1): 40415
GT57 (2): 38772; 189570
GT58 (1): 121459
GT59 (1): 166585
GT62 (3): 50675; 54068; 63683
GT66 (1): 37205
GT69 (3): 54672; 128383; 43503
GT71 (3): 86062; 48240; 39191
GT76 (1): 42281
GT90 (2): 122336; 43451
GT90+GT8 (1): 54316
GTnc (17): 66415; 180517; 76887; 120096; 40039; 202254; 188663; 51717; 130603; 82276; 136899; 51944; 43912; 86685; 82092; 134244; 35798
PL1 (11): 90121; 119586; 86574; 124007; 123430; 80550; 38680; 136324; 28651; 126807; 367577
PL3 (4): 141582; 128640; 89541; 632502
PL4 (4): 172117; 138480; 130540; 335467
PL9 (1): 524633
PL11 (1): 143203
PL26 (1): 87362
PL27 (1): 133568
CE1 (2): 137574; 129653
CE4 (5): 121787; 41558; 27459; 65641; 455183
CE5 (6): 140732; 153927; 46049; 63437; 135708; 44769
CE8 (3): 123724; 46967; 128701
CE9 (1): 49695
CE12 (3): 525161; 88513; 32864
CE15 (1): 79827
CE16 (4): 37410; 139349; 30745; 129268
CEnc (8): 40356; 591077; 664468; 85842; 44751; 152445; 52162; 140724
AA1 (10): 28479; 120349; 35737; 150612; 66491; 123902; 153976; 31215; 84866; 163416
AA2 (2): 131943; 147337
AA3 (31): 40274; 179903; 78409; 156456; 141020; 133905; 147299; 53292; 80742; 41970; 376256; 183545; 122673; 43928; 205291; 92734; 837287; 66289; 138827; 65223; 65949; 81128; 140021; 199540; 886969; 30737; 185269; 79432; 86809; 144288; 882933
AA4 (4): 88653; 199430; 139796; 38368
AA6 (1): 35696
AA7 (1): 144100
AA8 (2): 30657; 168196
AA8+AA3 (1): 882784
AA9 (10): 120234; 160962; 54255; 36889; 519566; 28952; 484429; 45957; 82645; 590794
AA11 (2): 146150; 89188
AA13+CBM20 (1): 26243
AA16 (2): 119832; 88757
CBM14 (2): 76442; 47678
CBM18+CBM18 (2): 29659; 52843
CBM18+CE4+CBM18 (1): 80347
CBM18+GH16 (1): 134879
CBM18+GH18 (1): 129047
CBM21 (1): 25606
CBM32+AA5 (2): 36078; 46644
CBM48 (2): 39804; 807499
CBM48+GH13 (1): 80571
CBM50 (1): 83985
CBM50+CBM18+CBM18+CBM18 (1): 219720
CBM50+CBM18+GH18 (3): 93638; 144912; 50991
CBM50+CBM50 (1): 712823
CBM50+CBM50+CBM18+GH18 (6): 838915; 80535; 891009; 200629; 67080; 54512
CBM50+CBM50+CBM50 (2): 95414; 32832
CBM50+CBM50+CBM50+CBM50 (1): 367672
CBM50+CBM50+CBM50+CBM50+CBM50 (1): 596129
CBM63 (1): 133337
CBM67+GH78 (1): 192067
CBM87+CE18 (2): 164665; 54959
CBM96 (1): 891096

The entry described above is Aspergillus versicolor v1 (Aspve1).